# Cysteine and methionine metabolism - Methylophilus medardicus
KEGG pathway mmec00270
Organism: Methylophilus medardicus (Prokaryotes > Bacteria > Betaproteobacteria > Methylophilus)
Projected from a reference pathway through KEGG orthologs, so not all of it need apply to this organism.
Only part of this genome's gene assignments is listed here.
Class: Metabolism > Amino acid metabolism

Cysteine biosynthesis, serine => cysteine (module M00021, complete in this genome):
(1) L-Serine <=> O-Acetyl-L-serine. L-Serine + Acetyl-CoA <=> O-Acetyl-L-serine + CoA (R00586, EC 2.3.1.30). Catalysed by serine O-acetyltransferase: cysE (FIU01_07630).
(2) O-Acetyl-L-serine + Hydrogen sulfide => L-Cysteine. O-Acetyl-L-serine + Hydrogen sulfide <=> L-Cysteine + Acetate (R00897, EC 2.5.1.47). Catalysed by cysteine synthase: cysK (FIU01_07770).

Further reactions:
* 5'-Methylthioadenosine => S-Methyl-5-thio-D-ribose 1-phosphate. 5'-Methylthioadenosine + Orthophosphate <=> Adenine + S-Methyl-5-thio-D-ribose 1-phosphate (R01402, EC 2.4.2.28). Catalysed by purine-nucleoside/S-methyl-5'-thioadenosine phosphorylase / adenosine deaminase: pgeF (FIU01_05505).
* S-Methyl-5-thio-D-ribose 1-phosphate <=> S-Methyl-5-thio-D-ribulose 1-phosphate (R04420, EC 5.3.1.23). Catalysed by methylthioribose-1-phosphate isomerase: mtnA (FIU01_08870).
* 4-Phospho-L-aspartate => L-Aspartate 4-semialdehyde. L-Aspartate 4-semialdehyde + Orthophosphate + NADP+ <=> 4-Phospho-L-aspartate + NADPH + H+ (R02291, EC 1.2.1.11). Catalysed by aspartate-semialdehyde dehydrogenase: asd (FIU01_06720).
* L-Homocysteine => L-Methionine. 5-Methyltetrahydrofolate + L-Homocysteine <=> Tetrahydrofolate + L-Methionine (R00946, EC 2.1.1.13). Catalysed by 5-methyltetrahydrofolate--homocysteine methyltransferase: metH (FIU01_00815).
* L-Homocysteine => L-Methionine. 5-Methyltetrahydropteroyltri-L-glutamate + L-Homocysteine <=> Tetrahydropteroyltri-L-glutamate + L-Methionine (R04405, EC 2.1.1.14). Catalysed by 5-methyltetrahydropteroyltriglutamate--homocysteine methyltransferase: metE (FIU01_08465).
* 2-Oxobutanoate <=> (S)-2-Aminobutanoate. (S)-2-Aminobutanoate + 2-Oxoglutarate <=> 2-Oxobutanoate + L-Glutamate (R10991, EC 2.6.1.42). Catalysed by branched-chain amino acid aminotransferase: FIU01_10100.
* (S)-2-Aminobutanoate => gamma-L-Glutamyl-L-2-aminobutyrate. ATP + L-Glutamate + (S)-2-Aminobutanoate <=> ADP + Orthophosphate + gamma-L-Glutamyl-L-2-aminobutyrate (R10993, EC 6.3.2.2). Catalysed by glutamate---cysteine ligase: gshA (FIU01_00305).
* O-Phospho-L-serine => L-Cysteine. O-Phospho-L-serine + Hydrogen sulfide <=> L-Cysteine + Orthophosphate (R07274, EC 2.5.1.47). Catalysed by cysteine synthase: cysK.
* O-Acetyl-L-serine => S-Sulfo-L-cysteine. O-Acetyl-L-serine + Thiosulfate <=> S-Sulfo-L-cysteine + Acetate (R03132, EC 2.5.1.144). Catalysed by S-sulfo-L-cysteine synthase (O-acetyl-L-serine-dependent): cysM (FIU01_04075).

Modules complete in this genome:
* Cysteine biosynthesis, serine => cysteine (M00021)
